Disease: severe congenital neutropenia 9
Species: Mus musculus
Database: Rat Genome Database disease ontology annotations
Description: An autosomal dominant severe congenital neutropenia characterized by onset of neutropenia in the first years of life and that has material basis in heterozygous mutation in the CLPB gene on chromosome 11q13.4.
Identifier: DOID:0061349
Synonyms: SCN9; severe congenital neutropenia 9, autosomal dominant
Parent terms: is a autosomal dominant severe congenital neutropenia
Evidence codes: ISO sequence orthology

Genes annotated directly (1):
- Clpb (ClpB caseinolytic peptidase B): ISO from OMIM; ISO from ClinVar PMID:17576681
